Protein ubiquitination in Maudiozyma saulgeensis

Class: Protein modification. Proteins placed by automatic annotation (unreviewed entries).

Other members. Genes: KASA_0Q01045G (A0A1X7QWD2), KASA_0Q13354G (A0A1X7QZC6), KASA_0Q12342G (A0A1X7QZN1), KASA_0P00165G (A0A1X7QZR9), KASA_0P02200G (A0A1X7R062), KASA_0P06798G (A0A1X7R1U4), KASA_0O02882G (A0A1X7R207), KASA_0O05082G (A0A1X7R364), KASA_0M00143G (A0A1X7R507), KASA_0M04367G (A0A1X7R5Z1), KASA_0L02068G (A0A1X7R6V3), KASA_0J02332G (A0A1X7R8A5), KASA_0I00605G (A0A1X7R9C7), KASA_0G00297G (A0A1X7R9Y1), KASA_0C00209G (A0A1X7RCI3)
